Dimethylallyl diphosphate biosynthesis in Candidatus Protochlamydia naegleriophila

Class: Isoprenoid biosynthesis. Proteins placed by automatic annotation (unreviewed entries).

Sub-pathway: dimethylallyl diphosphate from (2E)-4-hydroxy-3-methylbutenyl diphosphate
Step 1 of 1: 4-hydroxy-3-methylbut-2-enyl diphosphate reductase (EC 1.17.7.4). Genes: lytB (PNK_0804, A0A0U5JBF2)
  isopentenyl diphosphate + 2 oxidized [2Fe-2S]-[ferredoxin] + H2O = (2E)-4-hydroxy-3-methylbut-2-enyl diphosphate + 2 reduced [2Fe-2S]-[ferredoxin] + 2 H(+) [RHEA:24488]
  dimethylallyl diphosphate + 2 oxidized [2Fe-2S]-[ferredoxin] + H2O = (2E)-4-hydroxy-3-methylbut-2-enyl diphosphate + 2 reduced [2Fe-2S]-[ferredoxin] + 2 H(+) [RHEA:24825]
